# Carotenoid biosynthesis - Amycolatopsis keratiniphila
KEGG pathway aoi00906
Organism: Amycolatopsis keratiniphila (Prokaryotes > Bacteria > Actinomycetota > Amycolatopsis)
The steps and any description are KEGG's general ones. This genome's genes are matched to them by orthology.
Class: Metabolism > Metabolism of terpenoids and polyketides

[Lycopene biosynthesis, geranylgeranyl-PP => lycopene (module M00097, complete in this genome)]
Step 1: Geranylgeranyl diphosphate => Prephytoene diphosphate. 2 Geranylgeranyl diphosphate <=> Diphosphate + Prephytoene diphosphate (R02065, EC 2.5.1.32). Catalysed by 15-cis-phytoene synthase: crtB (AORI_1554), crtB (AORI_2309).
Step 2: Prephytoene diphosphate => 15-cis-Phytoene. Prephytoene diphosphate <=> Diphosphate + 15-cis-Phytoene (R04218, EC 2.5.1.32). Catalysed by 15-cis-phytoene synthase: crtB.
Step 3: 15-cis-Phytoene => 15,9'-dicis-Phytofluene. Reaction R09653. No gene is listed for this step.
Step 4: 15,9'-dicis-Phytofluene => 9,15,9'-tricis-zeta-Carotene. Reaction R09654. No gene is listed for this step.
Step 5: 9,15,9'-tricis-zeta-Carotene => 9,9'-dicis-zeta-Carotene. Reaction R09655. No gene is listed for this step.
Step 6: 9,9'-dicis-zeta-Carotene => 7,9,9'-tricis-Neurosporene. Reaction R09656. No gene is listed for this step.
Step 7: 7,9,9'-tricis-Neurosporene => 7,9,7',9'-tetracis-Lycopene. Reaction R09658. No gene is listed for this step.
Step 8: 7,9,7',9'-tetracis-Lycopene => Lycopene. Reaction R07512. No gene is listed for this step.
Step 9: From the product of step 2: 15-cis-Phytoene => all-trans-Phytofluene. 15-cis-Phytoene + Acceptor <=> all-trans-Phytofluene + Reduced acceptor (R09692, EC 1.3.99.28, 1.3.99.29, 1.3.99.31). Catalysed by phytoene desaturase: crtI (AORI_2310), crtI (AORI_1555).
Step 10: all-trans-Phytofluene => all-trans-zeta-Carotene. all-trans-Phytofluene + Acceptor <=> all-trans-zeta-Carotene + Reduced acceptor (R04787, EC 1.3.99.28, 1.3.99.29, 1.3.99.31). Catalysed by phytoene desaturase: crtI.
Step 11: all-trans-zeta-Carotene => all-trans-Neurosporene. all-trans-zeta-Carotene + Reduced acceptor + Oxygen <=> all-trans-Neurosporene + 2 H2O + Acceptor (R04798, EC 1.3.99.26, 1.3.99.28, 1.3.99.31). Catalysed by phytoene desaturase: crtI.
Step 12: all-trans-Neurosporene => Lycopene. all-trans-Neurosporene + Reduced acceptor + Oxygen <=> Lycopene + Acceptor + 2 H2O (R04800, EC 1.3.99.26, 1.3.99.31). Catalysed by phytoene desaturase: crtI.

[Zeaxanthin biosynthesis, lycopene => beta-carotene => zeaxanthin (module M01045, partly present)]
Step 1: Lycopene <=> gamma-Carotene (R05341, EC 5.5.1.19). Catalysed by lycopene beta-cyclase: lcyB (AORI_2833).
Step 2: gamma-Carotene <=> beta-Carotene (R03824, EC 5.5.1.19). Catalysed by lycopene beta-cyclase: lcyB.
Step 3: beta-Carotene => beta-Cryptoxanthin. Reaction R07558. No gene is listed for this step.
Step 4: beta-Cryptoxanthin => Zeaxanthin. Reaction R07559. No gene is listed for this step.

[Further reactions]
delta-Carotene <=> alpha-Carotene (R06962, EC 5.5.1.19). Catalysed by lycopene beta-cyclase: lcyB.
Prephytoene diphosphate => 15-cis-Phytoene. Prephytoene diphosphate <=> all-trans-Phytoene + Diphosphate (R07270, EC 2.5.1.32). Catalysed by 15-cis-phytoene synthase: crtB.
all-trans-Neurosporene <=> beta-Zeacarotene (R04801, EC 5.5.1.19). Catalysed by lycopene beta-cyclase: lcyB.
beta-Zeacarotene <=> 7,8-Dihydro-beta-carotene (R07856, EC 5.5.1.19). Catalysed by lycopene beta-cyclase: lcyB.
gamma-Carotene => Chlorobactene. gamma-Carotene + 2 Acceptor <=> Chlorobactene + 2 Reduced acceptor (R07541, EC 1.3.99.39). Catalysed by carotenoid phi-ring synthase / carotenoid chi-ring synthase: crtU (AORI_1550).
beta-Carotene => beta-Isorenieratene. beta-Carotene + 2 Acceptor <=> beta-Isorenieratene + 2 Reduced acceptor (R07857, EC 1.3.99.39). Catalysed by carotenoid phi-ring synthase / carotenoid chi-ring synthase: crtU.
beta-Isorenieratene => Isorenieratene. beta-Isorenieratene + 2 Acceptor <=> Isorenieratene + 2 Reduced acceptor (R07858, EC 1.3.99.39). Catalysed by carotenoid phi-ring synthase / carotenoid chi-ring synthase: crtU.

[Modules complete in this genome]
Lycopene biosynthesis, geranylgeranyl-PP => lycopene (M00097)
